EMBL GEMs Methylomicrobium agile ATCC 35068: Nitrogen metabolism
Organism: Methylomicrobium agile ATCC 35068
8 reactions and 8 genes.
The model file names no subsystems; reactions are grouped by the subsystem or pathway that their identifiers have in BiGG, VMH, KEGG or MetaCyc, so a group may be only a fragment of its pathway.

1. Agmatine deaminase (AGMDA), EC 3.5.3.12
   Agmatine + H2O → H+ + Ammonium + N-Carbamoylputrescine  (cytosol)
   Genes: WP_005371993.1

2. N-carbamoylputrescine amidohydrolase (CBPAH)
   2 H+ + 2 H2O + N-Carbamoylputrescine → Bicarbonate + Ammonium + Putrescine  (cytosol)
   Genes: WP_005373410.1

3. Cyanate aminohydrolase (CYNTAH), EC 4.2.1.104
   Cyanate + 3 H+ + Bicarbonate → 2 CO2 + Ammonium  (cytosol)
   Genes: WP_005370586.1

4. Carbamate kinase (CBMKr), EC 2.7.2.2
   ATP + CO2 + Ammonium ⇌ ADP + Carbamoyl phosphate + 2 H+  (cytosol)
   Genes: WP_005373110.1

5. Carboxylic acid dissociation (H2CO3D)
   CO2 + H2O ⇌ Carbonic acid  (cytosol)
   Genes: WP_005368903.1 or WP_005370192.1

6. Nitric oxide dioxygenase (NODOy), EC 1.14.12.17
   NADPH + 2 Nitric oxide + 2 O2 → H+ + NADP+ + 2 Nitrate  (cytosol)

7. Ferredoxin-nitrate reductase (NAR_syn), EC 1.7.7.2
   2 H+ + Nitrate + 2 Reduced ferredoxin → H2O + Nitrite + 2 Oxidized ferredoxin  (cytosol)
   Genes: WP_031431248.1

8. Nitric Oxide reductase (cytochrome b) periplasmic (NORZpp)
   Menaquinol 8 [cytosol] + 2 Nitric oxide [periplasm] → Menaquinone 8 [cytosol] + H2O [periplasm] + Nitrous oxide [periplasm]
   Genes: WP_005373078.1